Photosynthesis > photophosphorylation > chlororespiration > NADH dehydrogenase-like (NDH) complex > subcomplex A > component NdhO
Capsicum annuum, MapMan bin assignment (PLAZA 5.0)

Identifier: 1.1.8.1.2.8
Parent bin: Photosynthesis > photophosphorylation > chlororespiration > NADH dehydrogenase-like (NDH) complex > subcomplex A

Genes assigned to this bin (1):
- CAN.G582.8
